# Complement and coagulation cascades - Orcinus orca (killer whale)
KEGG pathway oor04610
Organism: Orcinus orca (killer whale) (Eukaryotes > Animals > Mammals > Artiodactyla)
The steps and any description are KEGG's general ones. This genome's genes are matched to them by orthology.
Class: Organismal Systems > Immune system

The complement system is a proteolytic cascade in blood plasma and a mediator of innate immunity, a nonspecific defense mechanism against pathogens. There are three pathways of complement activation: the classical pathway, the lectin pathway, and the alternative pathway. All of these pathways generate a crucial enzymatic activity that, in turn, generates the effector molecules of complement. The main consequences of complement activation are the opsonization of pathogens, the recruitment of inflammatory and immunocompetent cells, and the direct killing of pathogens. Blood coagulation is another series of proenzyme-to-serine protease conversions, culminating the formation of thrombin, the enzyme responsible for the conversion of soluble fibrinogen to the insoluble fibrin clot. Protease-activated receptors, such as those activated by thrombin, are members of G protein-coupled receptors and function as a mediator of innate immunity. The kallikrein-kinin system is an endogenous metabolic cascade, triggering of which results in the release of vasoactive kinins (bradykinin-related peptides). Kinin peptides are implicated in many physiological and pathological processes including the regulation of blood pressure and sodium homeostasis, inflammatory processes, and the cardioprotective effects of preconditioning.

Interactions and regulation (reference wiring, genes placed by orthology)
* Key: -> activation, -| inhibition, => induced expression, =| repressed expression, --- binding, -+- dissociation, ..> indirect effect, -/- lost interaction, ... state change.
* F7 -> Coagulation factor VIIa
* C3 -> Complement C3(H2O)
* the complex of Complement C3(H2O) + CFD -> Complement C3(H2O)/Complement factor Bb
* Complement C3(H2O)/Complement factor Bb -> C3
* C3 -> Complement component 3b
* SERPINC1/SERPINA5 -| Coagulation factor IXa
* the complex of Coagulation factor IXa + Coagulation factor VIIIa -> F10
* F10 -> Coagulation factor Xa
* the complex of VWF + F8 -> Coagulation factor VIIIa
* SERPINC1/SERPING1 -| Coagulation factor XIa; Coagulation factor XIIa; Plasma kallikrein
* Coagulation factor XIIa -> 101278094 [F11]
* 101278094 [F11] -> Coagulation factor XIa
* Coagulation factor XIa -> F9
* F9 -> Coagulation factor IXa
* Plasma kallikrein -> F12; KNG1; PLG
* F12 -> Coagulation factor XIIa
* KNG1 -> Bradykinin
* Bradykinin -> BDKRB1/BDKRB2
* PLG -> Plasmin
* Plasmin -> C3; C5
* C3 -> C3a anaphylatoxin
* C3a anaphylatoxin -> C3AR1
* C5 -> Complement component 5b; C5a anaphylatoxin
* C5a anaphylatoxin -> C5AR1
* SERPING1 -| C1R/C1S; the complex of MBL2/101289647 [MBL] + MASP1/MASP2
* C1R/C1S -> 101279376 [C4]; C2
* 101279376 [C4] -> Complement component 4b/Complement component 2a
* Complement component 4b/Complement component 2a -> C3
* C2 -> Complement component 4b/Complement component 2a
* the complex of MBL2/101289647 [MBL] + MASP1/MASP2 -> 101279376 [C4]; C2
* CFD -> the complex of Complement C3(H2O) + CFB
* TFPI -| Coagulation factor VIIa; Coagulation factor Xa
* the complex of F3 + Coagulation factor VIIa -> F10
* the complex of Coagulation factor Xa + Coagulation factor Va -> F2
* F2 -> Thrombin
* Thrombin -> FGA/FGB/FGG; F13A1/F13B; F2R; F2RL2/F2RL3; CPB2; C3; C5
* F13A1/F13B -> Coagulation factor XIIIa
* CPB2 -| Plasmin
* FGA/FGB/FGG -> Fibrin
* F5 -> Coagulation factor Va
* SERPINA5 -| APC
* APC -| SERPINE1 group (SERPINE1, SERPINA5, SERPINE2, 101270776 [SERPINB2])
* APC -> F2R
* SERPINE1 group -| PLAT; PLAU
* PLAU -> PLG; PLAUR
* PLAT -> PLG
* the complex of Complement component 3b + CFD -> Complement component 3b/Complement factor Bb
* Complement component 3b/Complement factor Bb -> C3
* CFD -> the complex of Complement component 3b + CFB
* SERPINC1/SERPINA5 -| Coagulation factor Xa
* the complex of Thrombin + THBD + PROCR -> PROC
* PROC -> APC
* the complex of APC + PROS1 -| Coagulation factor Va; Coagulation factor VIIIa
* A2M -| PLAU
* SERPINA1/SERPING1 -| PLAU
* the complex of C4BPA group (C4BPA, C4BPB, CD46, 117197676 [CD46]) + CFI -> Complement component 4b
* Complement component 4b/Complement component 2a/Complement component 3b -> C5
* Complement component 3b/Complement factor Bb -> C5
* the complex of CFI + CR1 group (CR1, CD46, 101271984 [CFH], 117197676 [CD46]) -> Complement component 3b
* Complement component 3b -> VSIG4; CR1
* SERPINC1 group (SERPINC1, SERPINA5, SERPIND1, SERPINE2) -| Thrombin
* A2M -| Thrombin
* A2M -| Plasmin
* SERPINF2 group (SERPINF2, SERPINA1, SERPINE2, SERPING1) -| Plasmin
* CD59/101270919 [CD59] -| Complement component 5b
* the complex of CFI + CR1 -> Complement iC3b
* Complement iC3b -> VSIG4; CR1; CR2; ITGAM/ITGB2; ITGB2/101288051 [ITGAX]
* Complement component 3d -> CR2
* CLU -| Complement component 5b
* VTN -| the complex of C6 group (C6, C7, C8A, C8B, C8G, C9) + Complement component 5b

Genes
* F7 (101277688): coagulation factor VII isoform X1 [K01320; EC 3.4.21.21]
* F3 (101274877): tissue factor [K03901]
* F12 (101286772): LOW QUALITY PROTEIN: coagulation factor XII [K01328; EC 3.4.21.38]
* 101278094: coagulation factor XI isoform X1 [K01323; EC 3.4.21.27]
* F9 (101271539): coagulation factor IX [K01321; EC 3.4.21.22]
* VWF (101277710): von Willebrand factor isoform X1 [K03900]
* F8 (101284644): coagulation factor VIII [K03899]
* F10 (101275181): coagulation factor X [K01314; EC 3.4.21.6]
* F5 (101290204): coagulation factor V isoform X1 [K03902]
* F2 (101289120): prothrombin [K01313; EC 3.4.21.5]
* FGA (101277878): fibrinogen alpha chain [K03903]
* FGB (101277474): fibrinogen beta chain isoform X2 [K03904]
* FGG (101278122): fibrinogen gamma chain isoform X1 [K03905]
* F13A1 (101286489): coagulation factor XIII A chain [K03917; EC 2.3.2.13]
* F13B (101270996): coagulation factor XIII B chain isoform X2 [K03906]
* F2R (101278325): proteinase-activated receptor 1 isoform X1 [K03914]
* F2RL2 (101278076): proteinase-activated receptor 3 [K04235]
* F2RL3 (101269646): proteinase-activated receptor 4 [K04236]
* CPB2 (101269719): carboxypeptidase B2 [K01300; EC 3.4.17.20]
* THBD (101284582): thrombomodulin [K03907]
* PROCR (101283592): endothelial protein C receptor [K06557]
* PROC (101270550): vitamin K-dependent protein C [K01344; EC 3.4.21.69]
* PROS1 (101269959): vitamin K-dependent protein S [K03908]
* SERPINE1 (101273613): plasminogen activator inhibitor 1 [K03982]
* 101270776: plasminogen activator inhibitor 2 [K19821]
* SERPINA5 (101274868): plasma serine protease inhibitor isoform X2 [K03913]
* SERPINE2 (101273487): glia-derived nexin [K16643]
* PLAT (101285324): tissue-type plasminogen activator isoform X1 [K01343; EC 3.4.21.68]
* PLAU (101281249): urokinase-type plasminogen activator isoform X3 [K01348; EC 3.4.21.73]
* PLAUR (101276007): urokinase plasminogen activator surface receptor isoform X1 [K03985]
* PLG (101277612): plasminogen [K01315; EC 3.4.21.7]
* KNG1 (101283768): kininogen-1 isoform X1 [K03898]
* BDKRB1 (101277133): B1 bradykinin receptor [K03915]
* BDKRB2 (101271639): B2 bradykinin receptor [K03916]
* TFPI (101287826): tissue factor pathway inhibitor isoform X1 [K03909]
* SERPINA1 (101273903): alpha-1-antitrypsin [K03984]
* SERPINC1 (101274588): antithrombin-III isoform X2 [K03911]
* SERPIND1 (101271283): heparin cofactor 2 [K03912]
* SERPING1 (101280186): plasma protease C1 inhibitor isoform X2 [K04001]
* SERPINF2 (101280554): alpha-2-antiplasmin [K03983]
* A2M (101271303): alpha-2-macroglobulin isoform X1 [K03910]
* C1R (101269650): complement C1r subcomponent isoform X2 [K01330; EC 3.4.21.41]
* C1S (101269409): complement C1s subcomponent [K01331; EC 3.4.21.42]
* MBL2 (101284231): LOW QUALITY PROTEIN: mannose-binding protein C [K03991]
* 101289647: mannose-binding protein A-like [K03991]
* MASP1 (101285880): mannan-binding lectin serine protease 1 isoform X1 [K03992; EC 3.4.21.-]
* MASP2 (101283337): mannan-binding lectin serine protease 2 isoform X2 [K03993; EC 3.4.21.104]
* 101279376: complement C4 isoform X1 [K03989]
* C2 (101281566): complement C2 [K01332; EC 3.4.21.43]
* C3 (101281425): complement C3 [K03990]
* CFB (101281312): complement factor B [K01335; EC 3.4.21.47]
* CFD (101272668): complement factor D [K01334; EC 3.4.21.46]
* C5 (101279383): complement C5 isoform X1 [K03994]
* C6 (101286425): complement component C6 [K03995]
* C7 (101286676): complement component C7 isoform X1 [K03996]
* C8A (101290142): complement component C8 alpha chain isoform X1 [K03997]
* C8B (101289903): complement component C8 beta chain [K03998]
* C8G (101276914): complement component C8 gamma chain [K03999]
* C9 (101289460): complement component C9 isoform X1 [K04000]
* C3AR1 (101272036): C3a anaphylatoxin chemotactic receptor isoform X2 [K04009]
* VSIG4 (101275222): V-set and immunoglobulin domain-containing protein 4 isoform X1 [K19822]
* CR1 (101290167): complement receptor type 1 isoform X1 [K04011]
* CR2 (101269842): complement receptor type 2 isoform X3 [K04012]
* ITGAM (101287801): integrin alpha-M isoform X1 [K06461]
* ITGB2 (101285903): integrin beta-2 isoform X3 [K06464]
* 101288051: integrin alpha-X isoform X1 [K06462]
* C5AR1 (101270207): C5a anaphylatoxin chemotactic receptor 1 [K04010]
* C4BPA (101269843): C4b-binding protein alpha chain isoform X1 [K04002]
* C4BPB (125960240): C4b-binding protein beta chain isoform X1 [K04003]
* CFI (101289802): complement factor I isoform X1 [K01333; EC 3.4.21.45]
* 101271984: complement factor H [K04004]
* CD46 (101289924): membrane cofactor protein isoform X3 [K04007]
* 117197676: membrane cofactor protein-like isoform X1 [K04007]
* CD55 (101269344): complement decay-accelerating factor isoform X2 [K04006]
* CD59 (101270585): CD59 glycoprotein [K04008]
* 101270919: LOW QUALITY PROTEIN: CD59 glycoprotein [K04008]
* CLU (101282975): clusterin [K17252]
* VTN (101278304): vitronectin isoform X1 [K06251]

Compounds on the reference map, across all species
Fibrin; Bradykinin; Plasmin; Thrombin; Coagulation factor Xa; Plasma kallikrein; C3a anaphylatoxin; Coagulation factor IXa; Coagulation factor XIa; Coagulation factor VIIa; Coagulation factor XIIa; Coagulation factor Va; Coagulation factor VIIIa; C5a anaphylatoxin; Complement component 2a; Complement component 2b; Complement component 3b; Complement component 3f; Complement iC3b; Complement component 3dg; Complement component 3c; Complement component 3d; Complement C3(H2O); Complement factor Bb; Complement component 4a; Complement component 4b; Complement component 4c; Complement component 4d; Complement component 5b; Coagulation factor XIIIa; APC

Related pathways
* Platelet activation; B cell receptor signaling pathway; Inflammatory mediator regulation of TRP channels
